Peptidoglycan biosynthesis in Chromobacterium violaceum ATCC 12472

Class: Cell wall biogenesis. Proteins placed by automatic annotation (unreviewed entries).

Member: glutamate racemase (EC 5.1.1.3). Genes: murI (CV_1203, Q7NYS0)
  L-glutamate = D-glutamate [RHEA:12813]
Member: peptidoglycan glycosyltransferase (EC 2.4.99.28). Genes: mrdB (CV_4361, Q7NPY1), ftsW (CV_4344, Q7NPZ8), pbpB (CV_2562, Q7NUY5), mrcA (CV_0834, Q7NZT7)
  [GlcNAc-(1->4)-Mur2Ac(oyl-L-Ala-gamma-D-Glu-L-Lys-D-Ala-D-Ala)](n)-di-trans,octa-cis-undecaprenyl diphosphate + beta-D-GlcNAc-(1->4)-Mur2Ac(oyl-L-Ala-gamma-D-Glu-L-Lys-D-Ala-D-Ala)-di-trans,octa-cis-undecaprenyl diphosphate = [GlcNAc-(1->4)-Mur2Ac(oyl-L-Ala-gamma-D-Glu-L-Lys-D-Ala-D-Ala)](n+1)-di-trans,octa-cis-undecaprenyl diphosphate + di-trans,octa-cis-undecaprenyl diphosphate + H(+) [RHEA:23708]
Member: UDP-N-acetylmuramoyl-tripeptide--D-alanyl-D-alanine ligase (EC 6.3.2.10). Genes: murF (CV_4347, Q7NPZ5)
  D-alanyl-D-alanine + UDP-N-acetyl-alpha-D-muramoyl-L-alanyl-gamma-D-glutamyl-meso-2,6-diaminopimelate + ATP = UDP-N-acetyl-alpha-D-muramoyl-L-alanyl-gamma-D-glutamyl-meso-2,6-diaminopimeloyl-D-alanyl-D-alanine + ADP + phosphate + H(+) [RHEA:28374]
Other members. Genes: mrdA (CV_4360, Q7NPY2), ftsI (CV_4349, Q7NPZ3), mviN (CV_3748, Q7NRN2), CV_3472 (Q7NSF4), dacC (CV_3094, Q7NTG2), CV_1933 (Q7NWP8)
